A KEGG organism pathway
Organism: Coraliomargarita akajimensis (Prokaryotes > Bacteria > Verrucomicrobiota > Coraliomargarita)
Derived from the reference map by orthology, which does not show that the pathway is active here.

Reaction sequence 1
1) Acetyl-CoA + Oxaloacetate <=> Citrate. Citrate + CoA <=> Acetyl-CoA + H2O + Oxaloacetate (R00351, EC 2.3.3.1). Catalysed by citrate synthase: Caka_2362.
2) Citrate <=> Isocitrate. Citrate <=> cis-Aconitate + H2O (R01325, EC 4.2.1.3). Catalysed by aconitate hydratase 2 / 2-methylisocitrate dehydratase: Caka_0049. Then: Isocitrate <=> cis-Aconitate + H2O (R01900, EC 4.2.1.3). Catalysed by aconitate hydratase 2 / 2-methylisocitrate dehydratase: Caka_0049. Alternatively: Citrate <=> Isocitrate (R01324, EC 4.2.1.3). Catalysed by aconitate hydratase 2 / 2-methylisocitrate dehydratase: Caka_0049.
3) Isocitrate => 2-Oxoglutarate. Isocitrate + NADP+ <=> Oxalosuccinate + NADPH + H+ (R01899, EC 1.1.1.42). Catalysed by isocitrate dehydrogenase: Caka_2526. Then: Oxalosuccinate <=> 2-Oxoglutarate + CO2 (R00268, EC 1.1.1.42). Catalysed by isocitrate dehydrogenase: Caka_2526. Alternatively: Isocitrate + NADP+ <=> 2-Oxoglutarate + CO2 + NADPH + H+ (R00267, EC 1.1.1.42). Catalysed by isocitrate dehydrogenase: Caka_2526.
4) 2-Oxoglutarate + Enzyme N6-(lipoyl)lysine => [Dihydrolipoyllysine-residue succinyltransferase] S-succinyldihydrolipoyllysine. 2-Oxoglutarate + Thiamin diphosphate <=> 3-Carboxy-1-hydroxypropyl-ThPP + CO2 (R00621, EC 1.2.4.2). Catalysed by 2-oxoglutarate dehydrogenase E1 component: Caka_1091. Then: 3-Carboxy-1-hydroxypropyl-ThPP + Enzyme N6-(lipoyl)lysine <=> [Dihydrolipoyllysine-residue succinyltransferase] S-succinyldihydrolipoyllysine + Thiamin diphosphate (R03316, EC 1.2.4.2). Catalysed by 2-oxoglutarate dehydrogenase E1 component: Caka_1091. Alternatively: 2-Oxoglutarate + Enzyme N6-(lipoyl)lysine <=> [Dihydrolipoyllysine-residue succinyltransferase] S-succinyldihydrolipoyllysine + CO2 (R01700, EC 1.2.4.2). Catalysed by 2-oxoglutarate dehydrogenase E1 component: Caka_1091.
5) [Dihydrolipoyllysine-residue succinyltransferase] S-succinyldihydrolipoyllysine <=> Succinyl-CoA + Enzyme N6-(dihydrolipoyl)lysine. Succinyl-CoA + Enzyme N6-(dihydrolipoyl)lysine <=> CoA + [Dihydrolipoyllysine-residue succinyltransferase] S-succinyldihydrolipoyllysine (R02570, EC 2.3.1.61). Catalysed by 2-oxoglutarate dehydrogenase E2 component (dihydrolipoamide succinyltransferase): Caka_1092.
6) Enzyme N6-(dihydrolipoyl)lysine <=> Enzyme N6-(lipoyl)lysine. Enzyme N6-(dihydrolipoyl)lysine + NAD+ <=> Enzyme N6-(lipoyl)lysine + NADH + H+ (R07618, EC 1.8.1.4). Catalysed by dihydrolipoyl dehydrogenase: Caka_1093, Caka_2455.
7) Succinyl-CoA <=> Succinate. ATP + Succinate + CoA <=> ADP + Orthophosphate + Succinyl-CoA (R00405, EC 6.2.1.5). Catalysed by succinyl-CoA synthetase alpha subunit: Caka_0736; succinyl-CoA synthetase beta subunit: Caka_0735.
8) Succinate <=> Fumarate. Quinone + Succinate <=> Hydroquinone + Fumarate (R02164, EC 1.3.5.1). Catalysed by succinate dehydrogenase flavoprotein subunit: Caka_1739; succinate dehydrogenase iron-sulfur subunit: Caka_1738; succinate dehydrogenase cytochrome b subunit: Caka_1740.
9) Fumarate <=> (S)-Malate. (S)-Malate <=> Fumarate + H2O (R01082, EC 4.2.1.2). Catalysed by fumarate hydratase, class I: Caka_1195.
10) (S)-Malate => Oxaloacetate. (S)-Malate + NAD+ <=> Oxaloacetate + NADH + H+ (R00342, EC 1.1.1.37). Catalysed by malate dehydrogenase: Caka_2804. Alternatively: (S)-Malate + Quinone <=> Oxaloacetate + Hydroquinone (R00361, EC 1.1.5.4). Catalysed by malate dehydrogenase (quinone): Caka_2805.

Reaction sequence 2
1) Pyruvate + Thiamin diphosphate => 2-(alpha-Hydroxyethyl)thiamine diphosphate. Pyruvate + Thiamin diphosphate <=> 2-(alpha-Hydroxyethyl)thiamine diphosphate + CO2 (R00014, EC 1.2.4.1). Catalysed by pyruvate dehydrogenase E1 component subunit alpha: Caka_2176; pyruvate dehydrogenase E1 component subunit beta: Caka_2175.
2) 2-(alpha-Hydroxyethyl)thiamine diphosphate + Enzyme N6-(lipoyl)lysine <=> [Dihydrolipoyllysine-residue acetyltransferase] S-acetyldihydrolipoyllysine + Thiamin diphosphate (R03270, EC 1.2.4.1). Catalysed by pyruvate dehydrogenase E1 component subunit alpha: Caka_2176; pyruvate dehydrogenase E1 component subunit beta: Caka_2175.
3) [Dihydrolipoyllysine-residue acetyltransferase] S-acetyldihydrolipoyllysine <=> Acetyl-CoA + Enzyme N6-(dihydrolipoyl)lysine. Acetyl-CoA + Enzyme N6-(dihydrolipoyl)lysine <=> CoA + [Dihydrolipoyllysine-residue acetyltransferase] S-acetyldihydrolipoyllysine (R02569, EC 2.3.1.12). Catalysed by pyruvate dehydrogenase E2 component (dihydrolipoyllysine-residue acetyltransferase): Caka_2174.
  Alternative to steps 1-3: Pyruvate => Acetyl-CoA. Pyruvate + CoA + NAD+ <=> Acetyl-CoA + CO2 + NADH + H+ (R00209, EC 1.2.1.104). Catalysed by pyruvate dehydrogenase E1 component subunit alpha: Caka_2176; pyruvate dehydrogenase E1 component subunit beta: Caka_2175; dihydrolipoyl dehydrogenase: Caka_1093, Caka_2455; pyruvate dehydrogenase E2 component (dihydrolipoyllysine-residue acetyltransferase): Caka_2174. Alternatively: 2 Reduced ferredoxin + Acetyl-CoA + CO2 + 2 H+ <=> 2 Oxidized ferredoxin + Pyruvate + CoA (R01196, EC 1.2.7.1). Catalysed by pyruvate-ferredoxin/flavodoxin oxidoreductase: Caka_1152, Caka_2841. Alternatively: Pyruvate + CoA + Oxidized flavodoxin <=> Acetyl-CoA + CO2 + Reduced flavodoxin (R10866, EC 1.2.8.1). Catalysed by pyruvate-ferredoxin/flavodoxin oxidoreductase: Caka_1152, Caka_2841.
4) Enzyme N6-(dihydrolipoyl)lysine <=> Enzyme N6-(lipoyl)lysine. Reaction R07618 (Caka_1093, Caka_2455), as in step 6 of reaction sequence 1.

Further reactions
  Oxaloacetate => Phosphoenolpyruvate. GTP + Oxaloacetate <=> GDP + Phosphoenolpyruvate + CO2 (R00431, EC 4.1.1.32). Catalysed by phosphoenolpyruvate carboxykinase (GTP): Caka_0740.
  Oxaloacetate => Phosphoenolpyruvate. ITP + Oxaloacetate <=> IDP + Phosphoenolpyruvate + CO2 (R00726, EC 4.1.1.32). Catalysed by phosphoenolpyruvate carboxykinase (GTP): Caka_0740.

The pathway described above: Citrate cycle (TCA cycle) - Coraliomargarita akajimensis
KEGG pathway caa00020
Class: Metabolism > Carbohydrate metabolism

Modules complete in this genome
  Citrate cycle, first carbon oxidation, oxaloacetate => 2-oxoglutarate (M00010)
  Citrate cycle, second carbon oxidation, 2-oxoglutarate => oxaloacetate (M00011)
  Citrate cycle (TCA cycle, Krebs cycle) (M00009)
  Pyruvate oxidation, pyruvate => acetyl-CoA (M00307)
